Menaquinone biosynthesis in Alginatibacterium sediminis

Class: Quinol/quinone metabolism. Proteins placed by automatic annotation (unreviewed entries).

Sub-pathway: menaquinol from 1,4-dihydroxy-2-naphthoate
Step 1 of 2: 1,4-dihydroxy-2-naphthoate polyprenyltransferase (EC 2.5.1.74). Genes: menA (DBZ36_16815, A0A420E7X4)
  an all-trans-polyprenyl diphosphate + 1,4-dihydroxy-2-naphthoate + H(+) = a 2-demethylmenaquinol + CO2 + diphosphate [RHEA:26478]
Step 2 of 2: demethylmenaquinone methyltransferase (EC 2.1.1.163); 2-methoxy-6-polyprenyl-1,4-benzoquinol methylase (EC 2.1.1.201). Genes: ubiE (DBZ36_19815, A0A420E6L7)
  a 2-demethylmenaquinol + S-adenosyl-L-methionine = a menaquinol + S-adenosyl-L-homocysteine + H(+) [RHEA:42640]
  a 2-methoxy-6-(all-trans-polyprenyl)benzene-1,4-diol + S-adenosyl-L-methionine = a 5-methoxy-2-methyl-3-(all-trans-polyprenyl)benzene-1,4-diol + S-adenosyl-L-homocysteine + H(+) [RHEA:28286]

Not placed at a step:
Member: isochorismate synthase (EC 5.4.4.2). Genes: menF (DBZ36_16810, A0A420E705)
  chorismate = isochorismate [RHEA:18985]
Member: 2-succinyl-5-enolpyruvyl-6-hydroxy-3-cyclohexene-1-carboxylic-acid synthase (EC 2.2.1.9). Genes: menD (DBZ36_16805, A0A420E6Q6)
  isochorismate + 2-oxoglutarate + H(+) = 5-enolpyruvoyl-6-hydroxy-2-succinyl-cyclohex-3-ene-1-carboxylate + CO2 [RHEA:25593]
Member: 2-succinyl-6-hydroxy-2,4-cyclohexadiene-1-carboxylate synthase (EC 4.2.99.20). Genes: menH (DBZ36_16800, A0A420E7E2)
  5-enolpyruvoyl-6-hydroxy-2-succinyl-cyclohex-3-ene-1-carboxylate = (1R,6R)-6-hydroxy-2-succinyl-cyclohexa-2,4-diene-1-carboxylate + pyruvate [RHEA:25597]
Member: 1,4-dihydroxy-2-naphthoyl-CoA synthase (EC 4.1.3.36). Genes: menB (DBZ36_16795, A0A420E7C1)
  2-succinylbenzoyl-CoA + H(+) = 1,4-dihydroxy-2-naphthoyl-CoA + H2O [RHEA:26562]
